One subsystem of 1032071.3 (emmamglass/PATHGENN), a genome-scale metabolic model of Arcobacter thermotolerans D2610: 11 reactions and 13 genes.
The model file names no subsystems; reactions are grouped by the subsystem or pathway that their identifiers have in BiGG, VMH, KEGG or MetaCyc, so a group may be only a fragment of its pathway.
Identifiers like acre:ACRYA_0385 are KEGG genes, often of other species, which seem to stand in for this genome's matching genes.

reaction | equation | compartment | EC | gene rule | PMID
Phosphoribosyladenosine Triphosphate:Pyrophosphate Phosphoribosyltransferase | ATP + PRPP -> Phosphoribosyl-ATP + PPi + H+ | cytosol | 2.4.2.17 | acre:ACRYA_0385 | -
Phosphoribosyl-Atp Pyrophosphatase | H2O + Phosphoribosyl-ATP -> Phosphoribosyl-AMP + PPi + 2 H+ | cytosol | 3.6.1.31 | acre:ACRYA_1891 | -
1-(5-phospho-D-ribosyl)-AMP 1,6-hydrolase | H2O + Phosphoribosyl-AMP <-> phosphoribosylformiminoaicar-phosphate | cytosol | 3.5.4.19 | acre:ACRYA_1891 | -
1-(5-Phosphoribosyl)-5-[(5-Phosphoribosylamino)Methylideneamino]Imidazole-4-Carboxamide Ketol-Isomerase | phosphoribosylformiminoaicar-phosphate <-> phosphoribulosylformimino-AICAR-phosphate | cytosol | 5.3.1.16 | ask:EI285_07695 | -
GLUTAMIDOTRANS-RXN | L-Glutamine + phosphoribulosylformimino-AICAR-phosphate -> L-Glutamate + D-erythro-imidazol-glycerol-phosphate + AICAR + H+ | cytosol | 2.4.2.-, 4.1.3.-, 4.3.2.10 | hbv:ABIV_0879 or abu:Abu_0689 or ask:EI285_00220 or rsy:RSUY_05230 or ask:EI285_07690 | -
5-Amino-2-oxopentanoate:2-oxoglutarate aminotransferase | imidazole acetol-phosphate + L-Glutamate <-> 2-Oxoglutarate + L-histidinol-phosphate | cytosol | 2.6.1.9 | acre:ACRYA_1744 | -
HISTIDPHOS-RXN | L-histidinol-phosphate + H2O -> L-Histidinol + Phosphate | cytosol | 3.1.3.15 | acre:ACRYA_1366 | -
Histidinol dehydrogenase | NAD + L-Histidinol <-> NADH + H+ + L-Histidinal | cytosol | 1.1.1.23 | acre:ACRYA_0389 | -
Histidinal dehydrogenase | L-Histidinal + H2O + NAD <-> NADH + 2 H+ + L-Histidine | cytosol | 1.1.1.23 | acre:ACRYA_0389 | -
L-Histidine Ammonia-Lyase (Urocanate-Forming) | L-Histidine -> Urocanate + NH3 | cytosol | 4.3.1.3 | acre:ACRYA_0664 | -
D-erythro-1-(Imidazol-4-yl)glycerol 3-phosphate hydro-lyase | D-erythro-imidazol-glycerol-phosphate -> H2O + imidazole acetol-phosphate | cytosol | 4.2.1.19 | ask:EI285_03030 | -

Genes: hbv:ABIV_0879, abu:Abu_0689, ask:EI285_00220, rsy:RSUY_05230, ask:EI285_07690, acre:ACRYA_0385, acre:ACRYA_0664, acre:ACRYA_1366, acre:ACRYA_1744, ask:EI285_07695, ask:EI285_03030, acre:ACRYA_1891, acre:ACRYA_0389

Subsystem: Histidine metabolism